Pathway: Exopolysaccharide biosynthesis - Corynebacterium testudinoris
KEGG pathway cted00543
Organism: Corynebacterium testudinoris (Prokaryotes > Bacteria > Actinomycetota > Corynebacterium)
Derived from the reference map by orthology, which does not show that the pathway is active here.
Class: Metabolism > Glycan biosynthesis and metabolism

Genes:
wecA (CTEST_05325): Decaprenyl-phosphate N-acetylglucosaminephosphotransferase [K02851; EC 2.7.8.33, 2.7.8.35]
cysE (CTEST_11065): serine O-acetyltransferase [K00640; EC 2.3.1.30]
